CDP-diacylglycerol biosynthesis in Citrobacter arsenatis

Class: Phospholipid metabolism. Proteins placed by automatic annotation (unreviewed entries).

Sub-pathway: CDP-diacylglycerol from sn-glycerol 3-phosphate
Step 1 of 3: glycerol-3-phosphate 1-O-acyltransferase (EC 2.3.1.15). Genes: plsB (E1B03_02670, A0A4P6WEJ6)
  sn-glycerol 3-phosphate + an acyl-CoA = a 1-acyl-sn-glycero-3-phosphate + CoA [RHEA:15325]
Step 2 of 3: 1-acylglycerol-3-phosphate O-acyltransferase (EC 2.3.1.51). Genes: plsC (E1B03_22400, A0A4P6WRV4)
  a 1-acyl-sn-glycero-3-phosphate + an acyl-CoA = a 1,2-diacyl-sn-glycero-3-phosphate + CoA [RHEA:19709]
Step 3 of 3: phosphatidate cytidylyltransferase (EC 2.7.7.41). Genes: E1B03_13890 (A0A4P6WR35), cdsA (E1B03_05375, A0A4V1A9S7)
  a 1,2-diacyl-sn-glycero-3-phosphate + CTP + H(+) = a CDP-1,2-diacyl-sn-glycerol + diphosphate [RHEA:16229]
